Organism: Aeromonas hydrophila subsp. hydrophila ATCC 7966. Proteins placed by automatic annotation (unreviewed entries).

Sub-pathway: isopentenyl diphosphate from 1-deoxy-D-xylulose 5-phosphate
Step 4 of 6: 2-C-methyl-D-erythritol 2,4-cyclodiphosphate synthase (EC 4.6.1.12). Genes: ispF (AHA_0824, A0KGH6)
  4-CDP-2-C-methyl-D-erythritol 2-phosphate = 2-C-methyl-D-erythritol 2,4-cyclic diphosphate + CMP [RHEA:23864]
Step 5 of 6: (E)-4-hydroxy-3-methylbut-2-enyl-diphosphate synthase (flavodoxin) (EC 1.17.7.3). Genes: ispG (AHA_1759, A0KJ44)
  (2E)-4-hydroxy-3-methylbut-2-enyl diphosphate + oxidized [flavodoxin] + H2O + 2 H(+) = 2-C-methyl-D-erythritol 2,4-cyclic diphosphate + reduced [flavodoxin] [RHEA:43604]

Pathway: isopentenyl diphosphate biosynthesis via DXP pathway (isoprenoid biosynthesis) in Aeromonas hydrophila subsp. hydrophila ATCC 7966.
